Organism: Lentzea fradiae. Proteins placed by automatic annotation (unreviewed entries).

Member: beta-ketoacyl-[acyl-carrier-protein] synthase III (EC 2.3.1.180). Genes: fabH (SAMN05216553_105388, A0A1G7RMB0), fabH (SAMN05216553_115114, A0A1G7ZD79), fabH (SAMN05216553_12017, A0A1G8BRH4), fabH (SAMN05216553_12334, A0A1G8CN59)
  malonyl-[ACP] + acetyl-CoA + H(+) = 3-oxobutanoyl-[ACP] + CO2 + CoA [RHEA:12080]
Member: beta-ketoacyl-[acyl-carrier-protein] synthase I (EC 2.3.1.41); beta-ketoacyl-[acyl-carrier-protein] synthase II (EC 2.3.1.179). Genes: SAMN05216553_12019 (A0A1G8BRR2)
  a fatty acyl-[ACP] + malonyl-[ACP] + H(+) = a 3-oxoacyl-[ACP] + holo-[ACP] + CO2 [RHEA:22836]
  (9Z)-hexadecenoyl-[ACP] + malonyl-[ACP] + H(+) = 3-oxo-(11Z)-octadecenoyl-[ACP] + holo-[ACP] + CO2 [RHEA:55040]
Other members. Genes: acpP (SAMN05216553_12018, A0A1G8BRL3)

Pathway: fatty acid biosynthesis (lipid metabolism) in Lentzea fradiae.
